A KEGG organism pathway
Organism: Paenibacillus dendritiformis (Prokaryotes > Bacteria > Bacilli > Paenibacillus)
Genes are placed on KEGG's reference pathway by orthology. The organism may not use every step.
Only part of this genome's gene assignments is listed here.

Interactions and regulation (reference wiring, genes placed by orthology)
Key: -> activation, -| inhibition, => induced expression, =| repressed expression, --- binding, -+- dissociation, ..> indirect effect, -/- lost interaction, ... state change.
QJQ58_11355 [cheA] -> QJQ58_11360 [cheB] (phosphorylation)
QJQ58_11360 [cheB] -> QJQ58_27265 [mcp]/QJQ58_28265 [mcp] (demethylation, inhibition)
QJQ58_27265 [mcp]/QJQ58_28265 [mcp] -> QJQ58_11355 [cheA]
QJQ58_11340 [cheD] -> QJQ58_27265 [mcp]/QJQ58_28265 [mcp]
QJQ58_04195 [cheR]/QJQ58_16600 [cheR] -> QJQ58_27265 [mcp]/QJQ58_28265 [mcp] (methylation, inhibition)
the complex of fliY + fliM + fliG ..> the complex of motA/QJQ58_25170 [motA] + QJQ58_22220 [motB]/QJQ58_25165 [motB]
Dipeptide -> QJQ58_19235 [dppA]

Genes
QJQ58_04195: protein-glutamate O-methyltransferase CheR [K00575; EC 2.1.1.80]
QJQ58_16600: protein-glutamate O-methyltransferase CheR [K00575; EC 2.1.1.80]
fliG (QJQ58_11470): flagellar motor switch protein FliG [K02410]
fliM (QJQ58_11415): flagellar motor switch protein FliM [K02416]
fliY (QJQ58_11410): flagellar motor switch protein FliN [K02417]
motA (QJQ58_22215): flagellar motor stator protein MotA [K02556]
QJQ58_25170: flagellar motor protein [K02556]
QJQ58_22220: flagellar motor protein MotB [K02557]
QJQ58_25165: flagellar motor protein MotB [K02557]
QJQ58_27265: methyl-accepting chemotaxis protein [K03406]
QJQ58_28265: methyl-accepting chemotaxis protein [K03406]
QJQ58_11355: chemotaxis protein CheA [K03407; EC 2.7.13.3]
QJQ58_11340: chemotaxis protein CheD [K03411; EC 3.5.1.44]
QJQ58_11360: chemotaxis response regulator protein-glutamate methylesterase [K03412; EC 3.1.1.61, 3.5.1.44]
QJQ58_19235: ABC transporter substrate-binding protein [K12368]

The pathway described above: Bacterial chemotaxis - Paenibacillus dendritiformis
KEGG pathway pdy02030
Class: Cellular Processes > Cell motility

Chemotaxis is the process by which cells sense chemical gradients in their environment and then move towards more favorable conditions. In chemotaxis, events at the receptors control autophosphorylation of the CheA histidine kinase, and the phosphohistidine is the substrate for the response regulator CheY, which catalyzes the transfer of the phosphoryl group to a conserved aspartate. The resulting CheY-P can interact with the switch mechanism in the motor. This interaction causes a change in behavior, such as in direction or speed of rotation of flagella.
